# Cell cycle organisation > organellar DNA replication > RNA primer removal

Organism: Digitaria exilis
Source: MapMan bin assignment (PLAZA 5.0)

Cell cycle organisation > organellar DNA replication > RNA primer removal > mitochondrial RNA exonuclease (2):
Dexi9B01G0041200, Dexi9A01G0042070

Identifier: 13.5.6
Parent bin: Cell cycle organisation > organellar DNA replication
Child terms with annotated genes: Cell cycle organisation > organellar DNA replication > RNA primer removal > mitochondrial RNA exonuclease (2)
